# Pentose and glucuronate interconversions - Roseovarius faecimaris
KEGG pathway rom00040
Organism: Roseovarius faecimaris (Prokaryotes > Bacteria > Alphaproteobacteria > Roseovarius)
The steps and any description are KEGG's general ones. This genome's genes are matched to them by orthology.
Class: Metabolism > Carbohydrate metabolism

Reactions:
UDP-glucose <=> UDP-glucuronate. UDP-glucose + H2O + 2 NAD+ <=> UDP-glucuronate + 2 NADH + 2 H+ (R00286, EC 1.1.1.22). Catalysed by UDPglucose 6-dehydrogenase: EI983_01945.
D-Glucose 1-phosphate => UDP-glucose. UTP + D-Glucose 1-phosphate <=> Diphosphate + UDP-glucose (R00289, EC 2.7.7.9). Catalysed by UTP--glucose-1-phosphate uridylyltransferase: EI983_18185.
2,5-Dioxopentanoate => 2-Oxoglutarate. 2,5-Dioxopentanoate + NAD+ + H2O <=> 2-Oxoglutarate + NADH + H+ (R11768, EC 1.2.1.-). Catalysed by alpha-ketoglutaric semialdehyde dehydrogenase: EI983_04190.
D-Ribulose 5-phosphate <=> D-Xylulose 5-phosphate (R01529, EC 5.1.3.1). Catalysed by ribulose-phosphate 3-epimerase: EI983_17370.
